Haecon_GEMv03 (haecon-GEM): Keratan sulfate degradation
Organism: Haemonchus contortus
76 reactions and 9 genes.

1. MAR07373, EC 3.2.1.51
   H2O + keratan sulfate I => 6-deoxy-L-galactose + keratan sulfate I, degradation product 1  (extracellular)
   Genes: V3C99_017557

2. MAR07375, EC 3.2.1.51
   H2O + keratan sulfate I => 6-deoxy-L-galactose + keratan sulfate I, degradation product 1  (lysosome)
   Genes: V3C99_017557

3. MAR07376, EC 3.5.1.26
   H2O + keratan sulfate I, degradation product 1 => [protein]-L-asparagine + keratan sulfate I, degradation product 2  (lysosome)
   Genes: V3C99_005617

4. MAR07377, EC 3.2.1.96
   H2O + keratan sulfate I, degradation product 2 => keratan sulfate I, degradation product 3 + N-acetylglucosamine  (lysosome)
   Genes: V3C99_002728

5. MAR07378, EC 3.1.6.4, 3.2.1.18, 3.2.1.23, 3.4.16.5
   H2O + keratan sulfate I, degradation product 3 => keratan sulfate I, degradation product 4 + N-acetylneuraminate  (lysosome)
   Genes: V3C99_008085

6. MAR07379, EC 3.1.6.4, 3.2.1.18, 3.2.1.23, 3.4.16.5
   H2O + keratan sulfate I, degradation product 4 => H+ + keratan sulfate I, degradation product 5 + sulfate  (lysosome)
   Genes: V3C99_008085

7. MAR07380, EC 3.1.6.4, 3.2.1.18, 3.2.1.23, 3.4.16.5
   2 H2O + keratan sulfate I, degradation product 5 => 2 galactose + keratan sulfate I, degradation product 6  (lysosome)
   Genes: V3C99_008085

8. MAR07381, EC 3.1.6.14
   H2O + keratan sulfate I, degradation product 6 => H+ + keratan sulfate I, degradation product 7 + sulfate  (lysosome)
   Genes: V3C99_006464

9. MAR07383, EC 3.2.1.52
   2 H2O + keratan sulfate I, degradation product 7 => keratan sulfate I, degradation product 8 + 2 N-acetylglucosamine  (lysosome)
   Genes: V3C99_014236 or V3C99_014237

10. MAR07384, EC 3.1.6.4, 3.2.1.18, 3.2.1.23, 3.4.16.5
   H2O + keratan sulfate I, degradation product 8 => galactose + keratan sulfate I, degradation product 9  (lysosome)
   Genes: V3C99_008085

11. MAR07385, EC 3.1.6.14
   H2O + keratan sulfate I, degradation product 9 => H+ + keratan sulfate I, degradation product 10 + sulfate  (lysosome)
   Genes: V3C99_006464

12. MAR07386, EC 3.2.1.52
   H2O + keratan sulfate I, degradation product 10 => keratan sulfate I, degradation product 11 + N-acetylglucosamine  (lysosome)
   Genes: V3C99_014236 or V3C99_014237

13. MAR07388, EC 3.1.6.4, 3.2.1.18, 3.2.1.23, 3.4.16.5
   H2O + keratan sulfate I, degradation product 11 => galactose + keratan sulfate I, degradation product 12  (lysosome)
   Genes: V3C99_008085

14. MAR07389, EC 3.1.6.14
   H2O + keratan sulfate I, degradation product 12 => H+ + keratan sulfate I, degradation product 13 + sulfate  (lysosome)
   Genes: V3C99_006464

15. MAR07390, EC 3.2.1.52
   H2O + keratan sulfate I, degradation product 13 => keratan sulfate I, degradation product 14 + N-acetylglucosamine  (lysosome)
   Genes: V3C99_014236 or V3C99_014237

16. MAR07392, EC 3.1.6.4, 3.2.1.18, 3.2.1.23, 3.4.16.5
   H2O + keratan sulfate I, degradation product 14 => galactose + keratan sulfate I, degradation product 15  (lysosome)
   Genes: V3C99_008085

17. MAR07393, EC 3.1.6.14
   H2O + keratan sulfate I, degradation product 15 => H+ + keratan sulfate I, degradation product 16 + sulfate  (lysosome)
   Genes: V3C99_006464

18. MAR07394, EC 3.2.1.52
   H2O + keratan sulfate I, degradation product 16 => keratan sulfate I, degradation product 17 + N-acetylglucosamine  (lysosome)
   Genes: V3C99_014236 or V3C99_014237

19. MAR07396, EC 3.1.6.4, 3.2.1.18, 3.2.1.23, 3.4.16.5
   H2O + keratan sulfate I, degradation product 17 => galactose + keratan sulfate I, degradation product 18  (lysosome)
   Genes: V3C99_008085

20. MAR07397, EC 3.1.6.14
   H2O + keratan sulfate I, degradation product 18 => H+ + keratan sulfate I, degradation product 19 + sulfate  (lysosome)
   Genes: V3C99_006464

21. MAR07399, EC 3.2.1.52
   H2O + keratan sulfate I, degradation product 19 => keratan sulfate I, degradation product 20 + N-acetylglucosamine  (lysosome)
   Genes: V3C99_014236 or V3C99_014237

22. MAR07400, EC 3.1.6.4, 3.2.1.18, 3.2.1.23, 3.4.16.5
   H2O + keratan sulfate I, degradation product 20 => galactose + keratan sulfate I, degradation product 21  (lysosome)
   Genes: V3C99_008085

23. MAR07401, EC 3.1.6.14
   H2O + keratan sulfate I, degradation product 21 => H+ + keratan sulfate I, degradation product 22 + sulfate  (lysosome)
   Genes: V3C99_006464

24. MAR07402, EC 3.2.1.52
   H2O + keratan sulfate I, degradation product 22 => keratan sulfate I, degradation product 23 + N-acetylglucosamine  (lysosome)
   Genes: V3C99_014236 or V3C99_014237

25. MAR07404, EC 3.1.6.4, 3.2.1.18, 3.2.1.23, 3.4.16.5
   H2O + keratan sulfate I, degradation product 23 => galactose + keratan sulfate I, degradation product 24  (lysosome)
   Genes: V3C99_008085

26. MAR07405, EC 3.1.6.14
   H2O + keratan sulfate I, degradation product 24 => H+ + keratan sulfate I, degradation product 25 + sulfate  (lysosome)
   Genes: V3C99_006464

27. MAR07406, EC 3.2.1.52
   H2O + keratan sulfate I, degradation product 25 => keratan sulfate I, degradation product 26 + N-acetylglucosamine  (lysosome)
   Genes: V3C99_014236 or V3C99_014237

28. MAR07408, EC 3.1.6.4, 3.2.1.18, 3.2.1.23, 3.4.16.5
   H2O + keratan sulfate I, degradation product 26 => galactose + keratan sulfate I, degradation product 27  (lysosome)
   Genes: V3C99_008085

29. MAR07409, EC 3.1.6.14
   H2O + keratan sulfate I, degradation product 27 => H+ + keratan sulfate I, degradation product 28 + sulfate  (lysosome)
   Genes: V3C99_006464

30. MAR07410, EC 3.2.1.52
   H2O + keratan sulfate I, degradation product 28 => keratan sulfate I, degradation product 29 + N-acetylglucosamine  (lysosome)
   Genes: V3C99_014236 or V3C99_014237

31. MAR07412, EC 3.1.6.4, 3.2.1.18, 3.2.1.23, 3.4.16.5
   H2O + keratan sulfate I, degradation product 29 => galactose + keratan sulfate I, degradation product 30  (lysosome)
   Genes: V3C99_008085

32. MAR07413, EC 3.1.6.14
   H2O + keratan sulfate I, degradation product 30 => H+ + keratan sulfate I, degradation product 31 + sulfate  (lysosome)
   Genes: V3C99_006464

33. MAR07414, EC 3.2.1.52
   H2O + keratan sulfate I, degradation product 31 => keratan sulfate I, degradation product 32 + N-acetylglucosamine  (lysosome)
   Genes: V3C99_014236 or V3C99_014237

34. MAR07416, EC 3.1.6.4, 3.2.1.18, 3.2.1.23, 3.4.16.5
   H2O + keratan sulfate I, degradation product 32 => galactose + keratan sulfate I, degradation product 33  (lysosome)
   Genes: V3C99_008085

35. MAR07417, EC 3.1.6.14
   H2O + keratan sulfate I, degradation product 33 => H+ + keratan sulfate I, degradation product 34 + sulfate  (lysosome)
   Genes: V3C99_006464

36. MAR07419, EC 3.2.1.52
   H2O + keratan sulfate I, degradation product 34 => keratan sulfate I, degradation product 35 + N-acetylglucosamine  (lysosome)
   Genes: V3C99_014236 or V3C99_014237

37. MAR07420, EC 3.1.6.4, 3.2.1.18, 3.2.1.23, 3.4.16.5
   H2O + keratan sulfate I, degradation product 35 => galactose + keratan sulfate I, degradation product 36  (lysosome)
   Genes: V3C99_008085

38. MAR07421, EC 3.1.6.14
   H2O + keratan sulfate I, degradation product 36 => H+ + keratan sulfate I, degradation product 37 + sulfate  (lysosome)
   Genes: V3C99_006464

39. MAR07422, EC 3.2.1.52
   H2O + keratan sulfate I, degradation product 37 => keratan sulfate I, degradation product 38 + N-acetylglucosamine  (lysosome)
   Genes: V3C99_014236 or V3C99_014237

40. MAR07424, EC 3.1.6.4, 3.2.1.18, 3.2.1.23, 3.4.16.5
   H2O + keratan sulfate I, degradation product 38 => galactose + keratan sulfate I, degradation product 39  (lysosome)
   Genes: V3C99_008085

41. MAR07425, EC 3.2.1.52
   H2O + keratan sulfate I, degradation product 39 => keratan sulfate I, degradation product 40 + N-acetylglucosamine  (lysosome)
   Genes: V3C99_014236 or V3C99_014237

42. MAR07426, EC 3.1.6.4, 3.2.1.18, 3.2.1.23, 3.4.16.5
   H2O + keratan sulfate I, degradation product 40 => galactose + keratan sulfate I, degradation product 41  (lysosome)
   Genes: V3C99_008085

43. MAR07427, EC 3.2.1.52
   H2O + keratan sulfate I, degradation product 41 => (alpha-D-mannosyl)2-beta-D-mannosyl-N-acetylglucosamine + N-acetylglucosamine  (lysosome)
   Genes: V3C99_014236 or V3C99_014237

44. MAR07423, EC 3.2.1.52
   2 H2O + keratan sulfate I, degradation product 36 => H+ + keratan sulfate I, degradation product 38 + N-acetylglucosamine + sulfate  (lysosome)
   Genes: V3C99_014236 or V3C99_014237

45. MAR07418, EC 3.2.1.52
   2 H2O + keratan sulfate I, degradation product 33 => H+ + keratan sulfate I, degradation product 35 + N-acetylglucosamine + sulfate  (lysosome)
   Genes: V3C99_014236 or V3C99_014237

46. MAR07415, EC 3.2.1.52
   2 H2O + keratan sulfate I, degradation product 30 => H+ + keratan sulfate I, degradation product 32 + N-acetylglucosamine + sulfate  (lysosome)
   Genes: V3C99_014236 or V3C99_014237

47. MAR07411, EC 3.2.1.52
   2 H2O + keratan sulfate I, degradation product 27 => H+ + keratan sulfate I, degradation product 29 + N-acetylglucosamine + sulfate  (lysosome)
   Genes: V3C99_014236 or V3C99_014237

48. MAR07407, EC 3.2.1.52
   2 H2O + keratan sulfate I, degradation product 24 => H+ + keratan sulfate I, degradation product 26 + N-acetylglucosamine + sulfate  (lysosome)
   Genes: V3C99_014236 or V3C99_014237

49. MAR07403, EC 3.2.1.52
   2 H2O + keratan sulfate I, degradation product 21 => H+ + keratan sulfate I, degradation product 23 + N-acetylglucosamine + sulfate  (lysosome)
   Genes: V3C99_014236 or V3C99_014237

50. MAR07398, EC 3.2.1.52
   2 H2O + keratan sulfate I, degradation product 18 => H+ + keratan sulfate I, degradation product 20 + N-acetylglucosamine + sulfate  (lysosome)
   Genes: V3C99_014236 or V3C99_014237

51. MAR07395, EC 3.2.1.52
   2 H2O + keratan sulfate I, degradation product 15 => H+ + keratan sulfate I, degradation product 17 + N-acetylglucosamine + sulfate  (lysosome)
   Genes: V3C99_014236 or V3C99_014237

52. MAR07391, EC 3.2.1.52
   2 H2O + keratan sulfate I, degradation product 12 => H+ + keratan sulfate I, degradation product 14 + N-acetylglucosamine + sulfate  (lysosome)
   Genes: V3C99_014236 or V3C99_014237

53. MAR07387, EC 3.2.1.52
   2 H2O + keratan sulfate I, degradation product 9 => H+ + keratan sulfate I, degradation product 11 + N-acetylglucosamine + sulfate  (lysosome)
   Genes: V3C99_014236 or V3C99_014237

54. MAR07382, EC 3.2.1.52
   3 H2O + keratan sulfate I, degradation product 6 => H+ + keratan sulfate I, degradation product 8 + 2 N-acetylglucosamine + sulfate  (lysosome)
   Genes: V3C99_014236 or V3C99_014237

55. MAR07455, EC 3.1.6.4, 3.2.1.18, 3.2.1.23, 3.4.16.5
   H2O + keratan sulfate II (core 2-linked) => keratan sulfate II (core 2-linked), degradation product 1 + N-acetylneuraminate  (lysosome)
   Genes: V3C99_008085

56. MAR07456, EC 3.1.6.4, 3.2.1.18, 3.2.1.23, 3.4.16.5
   H2O + keratan sulfate II (core 2-linked), degradation product 1 => H+ + keratan sulfate II (core 2-linked), degradation product 2 + sulfate  (lysosome)
   Genes: V3C99_008085

57. MAR07457, EC 3.1.6.4, 3.2.1.18, 3.2.1.23, 3.4.16.5
   2 H2O + keratan sulfate II (core 2-linked), degradation product 2 => 2 galactose + keratan sulfate II (core 2-linked), degradation product 3  (lysosome)
   Genes: V3C99_008085

58. MAR07458, EC 3.1.6.14
   H2O + keratan sulfate II (core 2-linked), degradation product 3 => H+ + keratan sulfate II (core 2-linked), degradation product 4 + sulfate  (lysosome)
   Genes: V3C99_006464

59. MAR07460, EC 3.2.1.52
   H2O + keratan sulfate II (core 2-linked), degradation product 4 => keratan sulfate II (core 2-linked), degradation product 5 + N-acetylglucosamine  (lysosome)
   Genes: V3C99_014236 or V3C99_014237

60. MAR07461, EC 3.1.6.4, 3.2.1.18, 3.2.1.23, 3.4.16.5
   H2O + keratan sulfate II (core 2-linked), degradation product 5 => galactose + keratan sulfate II (core 2-linked), degradation product 6  (lysosome)
   Genes: V3C99_008085

61. MAR07462, EC 3.2.1.52
   2 H2O + keratan sulfate II (core 2-linked), degradation product 6 => H+ + keratan sulfate II (core 2-linked), degradation product 8 + N-acetylglucosamine + sulfate  (lysosome)
   Genes: V3C99_014236 or V3C99_014237

62. MAR07465, EC 3.1.6.4, 3.2.1.18, 3.2.1.23, 3.4.16.5
   H2O + keratan sulfate II (core 2-linked), degradation product 8 => galactose + keratan sulfate II (core 2-linked), degradation product 9  (lysosome)
   Genes: V3C99_008085

63. MAR07466, EC 3.2.1.52
   H2O + keratan sulfate II (core 2-linked), degradation product 9 => F1alpha + N-acetylglucosamine  (lysosome)
   Genes: V3C99_014236 or V3C99_014237

64. MAR07467, EC 3.1.6.4, 3.2.1.18, 3.2.1.23, 3.4.16.5
   F1alpha + H2O => core 6 + galactose  (lysosome)
   Genes: V3C99_008085

65. MAR07468
   core 6 + H2O => N-acetylglucosamine + Tn-antigen  (lysosome)

66. MAR07469, EC 3.2.1.49
   H+ + Tn-antigen + UDP => [protein]-L-serine + UDP-N-acetyl-D-galactosamine  (lysosome)
   Genes: V3C99_013833 or V3C99_019109

67. N-Acetylgalactosaminidase, Alpha- (MAR01524), EC 3.2.1.49
   H+ + Tn-antigen + UDP => UDP-N-acetyl-D-galactosamine + Protein-Linked Serine Or Threonine Residue (O-Glycosylation Site)  (lysosome)
   Genes: V3C99_013833 or V3C99_019109
   Evidence: PMID 2174888, 2551294

68. MAR07463, EC 3.1.6.14
   H2O + keratan sulfate II (core 2-linked), degradation product 6 => H+ + keratan sulfate II (core 2-linked), degradation product 7 + sulfate  (lysosome)
   Genes: V3C99_006464

69. MAR07464, EC 3.2.1.52
   H2O + keratan sulfate II (core 2-linked), degradation product 7 => keratan sulfate II (core 2-linked), degradation product 8 + N-acetylglucosamine  (lysosome)
   Genes: V3C99_014236 or V3C99_014237

70. MAR07459, EC 3.2.1.52
   2 H2O + keratan sulfate II (core 2-linked), degradation product 3 => H+ + keratan sulfate II (core 2-linked), degradation product 5 + N-acetylglucosamine + sulfate  (lysosome)
   Genes: V3C99_014236 or V3C99_014237

71. MAR07484, EC 3.1.6.4, 3.2.1.18, 3.2.1.23, 3.4.16.5
   H2O + keratan sulfate II (core 4-linked) => keratan sulfate II (core 4-linked), degradation product 1 + N-acetylneuraminate  (lysosome)
   Genes: V3C99_008085

72. MAR07485, EC 3.1.6.4, 3.2.1.18, 3.2.1.23, 3.4.16.5
   H2O + keratan sulfate II (core 4-linked), degradation product 1 => H+ + keratan sulfate II (core 4-linked), degradation product 2 + sulfate  (lysosome)
   Genes: V3C99_008085

73. MAR07486, EC 3.1.6.4, 3.2.1.18, 3.2.1.23, 3.4.16.5
   2 H2O + keratan sulfate II (core 4-linked), degradation product 2 => 2 galactose + keratan sulfate II (core 4-linked), degradation product 3  (lysosome)
   Genes: V3C99_008085

74. MAR07487, EC 3.1.6.14
   H2O + keratan sulfate II (core 4-linked), degradation product 3 => H+ + keratan sulfate II (core 4-linked), degradation product 4 + sulfate  (lysosome)
   Genes: V3C99_006464

75. MAR07489, EC 3.2.1.52
   2 H2O + keratan sulfate II (core 4-linked), degradation product 4 => keratan sulfate II (core 2-linked), degradation product 5 + 2 N-acetylglucosamine  (lysosome)
   Genes: V3C99_014236 or V3C99_014237

76. MAR07488, EC 3.2.1.52
   3 H2O + keratan sulfate II (core 4-linked), degradation product 3 => H+ + keratan sulfate II (core 2-linked), degradation product 5 + 2 N-acetylglucosamine + sulfate  (lysosome)
   Genes: V3C99_014236 or V3C99_014237

Genes: V3C99_017557, V3C99_005617, V3C99_002728, V3C99_008085, V3C99_006464, V3C99_014236, V3C99_014237, V3C99_013833, V3C99_019109